A KEGG organism pathway
Organism: Tinamus guttatus (white-throated tinamou) (Eukaryotes > Animals > Birds > Palaeognathae)
Projected from a reference pathway through KEGG orthologs, so not all of it need apply to this organism.

[Reaction sequence 1 (genes listed for only part of it)]
1) UDP-glucose <=> UDP-glucuronate. UDP-glucose + H2O + 2 NAD+ <=> UDP-glucuronate + 2 NADH + 2 H+ (R00286, EC 1.1.1.22). Catalysed by UDPglucose 6-dehydrogenase: 104573075.
2) UDP-glucuronate <=> beta-D-Glucuronoside. UDP-glucuronate + ROH <=> UDP + beta-D-Glucuronoside (R01383, EC 2.4.1.17). Catalysed by glucuronosyltransferase: 104573235, 104575493.
3) beta-D-Glucuronoside => D-Glucuronate. H2O + beta-D-Glucuronoside <=> D-Glucuronate + Alcohol (R01478, EC 3.2.1.31). Catalysed by beta-glucuronidase: GUSB (104567833); klotho: KL (104573588).
4) D-Glucuronate <=> L-Gulonate. L-Gulonate + NADP+ <=> D-Glucuronate + NADPH + H+ (R01481, EC 1.1.1.2). Catalysed by alcohol dehydrogenase (NADP+): AKR1A1 (104580619).
5) L-Gulonate <=> 3-Dehydro-L-gulonate. L-Gulonate + NAD+ <=> 3-Dehydro-L-gulonate + NADH + H+ (R02640, EC 1.1.1.45). Catalysed by L-gulonate 3-dehydrogenase: CRYL1 (104576285).
6) 3-Dehydro-L-gulonate <=> L-Xylulose. 3-Dehydro-L-gulonate <=> L-Xylulose + CO2 (R01905, EC 4.1.1.34). Catalysed by dehydro-L-gulonate decarboxylase: BKGD (104571728).
7) L-Xylulose <=> Xylitol. Xylitol + NADP+ <=> L-Xylulose + NADPH + H+ (R01904, EC 1.1.1.10). Catalysed by L-xylulose reductase: DCXR (104570228).
8) Xylitol <=> D-Xylulose. Xylitol + NAD+ <=> D-Xylulose + NADH + H+ (R01896, EC 1.1.1.14). Catalysed by L-iditol 2-dehydrogenase: SORD (104580188).
9) D-Xylulose <=> D-Xylulose 5-phosphate. Reaction R01639. No gene is listed for this step.

[Further reactions]
* D-Glucose 1-phosphate => UDP-glucose. UTP + D-Glucose 1-phosphate <=> Diphosphate + UDP-glucose (R00289, EC 2.7.7.9). Catalysed by UTP--glucose-1-phosphate uridylyltransferase: UGP2 (104568954).
* Xylitol <=> D-Xylose. Xylitol + NADP+ <=> D-Xylose + NADPH + H+ (R01431, EC 1.1.1.21). Catalysed by aldehyde reductase: 104570176, 104570179, 104573504, 104581159.
* D-Ribulose 5-phosphate <=> D-Xylulose 5-phosphate (R01529, EC 5.1.3.1). Catalysed by ribulose-phosphate 3-epimerase: RPE (104575232).
* D-Ribulose <=> D-Ribulose 5-phosphate. ATP + D-Ribulose <=> ADP + D-Ribulose 5-phosphate (R01526, EC 2.7.1.47). Catalysed by D-ribulokinase: FGGY (104575344).
* L-Arabitol <=> L-Arabinose. L-Arabitol + NAD+ <=> L-Arabinose + NADH + H+ (R01758, EC 1.1.1.21). Catalysed by aldehyde reductase: 104570176, 104570179, 104573504, 104581159.
* L-Arabitol <=> L-Arabinose. L-Arabitol + NADP+ <=> L-Arabinose + NADPH + H+ (R01759, EC 1.1.1.21). Catalysed by aldehyde reductase: 104570176, 104570179, 104573504, 104581159.
* D-Ribitol 5-phosphate <=> CDP-ribitol. CTP + D-Ribitol 5-phosphate <=> Diphosphate + CDP-ribitol (R02921, EC 2.7.7.40). Catalysed by D-ribitol-5-phosphate cytidylyltransferase: CRPPA (104576125).

[Compounds on the reference map, across all species]
Pyruvate; 2-Oxoglutarate; UDP-glucose; D-Glucose 1-phosphate; Glycerone phosphate; Glycerol; UDP-glucuronate; D-Xylose; D-Glucuronate; D-Ribulose 5-phosphate; 2-Dehydro-3-deoxy-D-gluconate; D-Arabinose; D-Xylulose 5-phosphate; L-Arabinose; Glycolaldehyde; D-Ribulose; D-Xylulose; L-Xylulose; D-Galacturonate; Xylitol; 2,5-Dioxopentanoate; Pectate; Ribitol; D-Lyxose; D-Xylonate; L-Ribulose; D-Mannonate; L-Arabitol; D-Tagaturonate; 3-Dehydro-L-gulonate; Pectin; CDP-ribitol; L-Gulonate; D-Altronate; D-Fructuronate; D-Ribitol 5-phosphate; L-Ribulose 5-phosphate; L-Lyxose; D-Arabitol; D-Xylonolactone; Digalacturonate; L-Glyceraldehyde; D-Xylono-1,4-lactone; beta-D-Glucuronoside; L-Xylulose 5-phosphate; 2-Dehydro-3-deoxy-D-xylonate; 5-Dehydro-4-deoxy-D-glucuronate; (4S)-4,6-Dihydroxy-2,5-dioxohexanoate; (4R,5S)-4,5,6-Trihydroxy-2,3-dioxohexanoate; D-Glucuronate 1-phosphate; L-Xylonate; L-Lyxonate; 4-(4-Deoxy-alpha-D-gluc-4-enuronosyl)-D-galacturonate; L-Xylulose 1-phosphate; 3-Dehydro-L-gulonate 6-phosphate; L-Galactonate; 2-Dehydro-3-deoxy-L-galactonate; 3,6-Anhydro-alpha-L-galactopyranose; 3,6-Anhydro-L-galactonate; D-Ribulose 1-phosphate; 4-Deoxy-L-threo-hex-4-enopyranuronate

This pathway is Pentose and glucuronate interconversions - Tinamus guttatus (white-throated tinamou).
KEGG pathway tgt00040
Class: Metabolism > Carbohydrate metabolism

[Related pathways]
* Glycolysis / Gluconeogenesis; Citrate cycle (TCA cycle); Pentose phosphate pathway; Galactose metabolism; Ascorbate and aldarate metabolism; Amino sugar and nucleotide sugar metabolism; Glycerolipid metabolism; Inositol phosphate metabolism; Riboflavin metabolism
